Organism: Ruminococcus bromii. Proteins placed by automatic annotation (unreviewed entries).

Member: UDP-glucose--hexose-1-phosphate uridylyltransferase (EC 2.7.7.12). Genes: galT (RBATCC27255_01109, A0A2N0US68)
  alpha-D-galactose 1-phosphate + UDP-alpha-D-glucose = alpha-D-glucose 1-phosphate + UDP-alpha-D-galactose [RHEA:13989]
Member: UDP-glucose 4-epimerase (EC 5.1.3.2). Genes: galE_2 (RBATCC27255_01963, A0A2N0UHY4), galE_1 (RBATCC27255_01110, A0A2N0US55)
  UDP-alpha-D-glucose = UDP-alpha-D-galactose [RHEA:22168]

Pathway: galactose metabolism (carbohydrate metabolism) in Ruminococcus bromii.
